MapMan bin: Protein modification > phosphorylation > protein kinase (NEK)
Species: Punica granatum
Database: MapMan bin assignment (PLAZA 5.0)
Identifier: 18.4.14
Parent bin: Protein modification > phosphorylation

Genes assigned to this bin (5):
PGR047G0005 PGR102G1828 PGR119G2358 PGR044G0846 PGR004G2351
